D-alanine biosynthesis in Levilactobacillus bambusae

Class: Amino-acid biosynthesis. Proteins placed by automatic annotation (unreviewed entries).

Sub-pathway: D-alanine from L-alanine
Step 1 of 1: alanine racemase (EC 5.1.1.1). Genes: DCM90_09365 (A0A2V1MW39)
  L-alanine = D-alanine [RHEA:20249]
